KDO(2)-lipid A biosynthesis in Phytopseudomonas daroniae

Class: Glycolipid biosynthesis. Proteins placed by automatic annotation (unreviewed entries).

Sub-pathway: KDO(2)-lipid A from CMP-3-deoxy-D-manno-octulosonate and lipid IV(A)
Step 3 of 4: Kdo2-lipid IVA acyltransferase (EC 2.3.1.241). Genes: lpxL (DNK06_17255, A0A4V2KAF9)
  an alpha-Kdo-(2->4)-alpha-Kdo-(2->6)-lipid IVA + a fatty acyl-[ACP] = an alpha-Kdo-(2->4)-alpha-Kdo-(2->6)-(acyl)-lipid IVA + holo-[ACP] [RHEA:69396]

Not placed at a step:
Other members. Genes: acpP (DNK06_12945, A0A4Q9QKL1)
